7,8-dihydroneopterin triphosphate biosynthesis in Steroidobacter denitrificans

Class: Cofactor biosynthesis. Proteins placed by automatic annotation (unreviewed entries).

Sub-pathway: 7,8-dihydroneopterin triphosphate from GTP
Step 1 of 1: GTP cyclohydrolase I (EC 3.5.4.16). Genes: folE2 (ACG33_10460, A0A127FAR2), folE (ACG33_12355, A0A127FBT6)
  GTP + H2O = 7,8-dihydroneopterin 3'-triphosphate + formate + H(+) [RHEA:17473]
